AGORA2 Bacteroides thetaiotaomicron ERR1022413: Phenylalanine metabolism
Organism: Bacteroides thetaiotaomicron ERR1022413
13 reactions and 10 genes.

reaction | equation | compartment | EC | gene rule | PMID
3-deoxy-D-arabino-heptulosonate 7-phosphate synthetase | D-Erythrose 4-phosphate + H2O + Phosphoenolpyruvate -> 2-Dehydro-3-deoxy-D-arabino-heptonate 7-phosphate + phosphate | cytosol | 4.1.2.15 | unknown genes and ERR1022413.contigs.RAST.CDS.4673 | -
3-dehydroquinate synthase | 2-Dehydro-3-deoxy-D-arabino-heptonate 7-phosphate -> 3-Dehydroquinate + phosphate | cytosol | 4.2.3.4 | ERR1022413.contigs.RAST.CDS.4632 | -
3-dehydroquinate dehydratase, irreversible | 3-Dehydroquinate -> 3-Dehydroshikimate + H2O | cytosol | 4.2.1.10 | ERR1022413.contigs.RAST.CDS.1188 | -
shikimate dehydrogenase | 3-Dehydroshikimate + H+ + NADPH <-> NADP+ + Shikimate | cytosol | 1.1.1.25 | ERR1022413.contigs.RAST.CDS.1789 | -
shikimate kinase | ATP + Shikimate -> ADP + H+ + Shikimate 5-phosphate | cytosol | 2.7.1.71 | ERR1022413.contigs.RAST.CDS.281 | -
3-phosphoshikimate 1-carboxyvinyltransferase | Phosphoenolpyruvate + Shikimate 5-phosphate <-> 5-O-(1-Carboxyvinyl)-3-phosphoshikimate + phosphate | cytosol | 2.5.1.19 | ERR1022413.contigs.RAST.CDS.5231 | -
chorismate synthase | 5-O-(1-Carboxyvinyl)-3-phosphoshikimate -> chorismate + phosphate | cytosol | 4.2.3.5 | ERR1022413.contigs.RAST.CDS.4487 | -
chorismate mutase | chorismate -> Prephenate | cytosol | 5.4.99.5 | - | -
L-arogenate:2-oxoglutarate aminotransferase | L-Arogenate + Oxaloacetate <-> L-aspartate + Prephenate | cytosol | 2.6.1.57 | ERR1022413.contigs.RAST.CDS.4672 | -
prephenate dehydratase | H+ + Prephenate -> CO2 + H2O + keto-phenylpyruvate | cytosol | 4.2.1.51 | ERR1022413.contigs.RAST.CDS.4671 | -
indolepyruvate ferredoxin oxidoreductase (phenylpyvurate) | CoA + Oxidized ferredoxin + H+ + keto-phenylpyruvate <-> CO2 + Reduced ferredoxin + phenylacetyl-CoA(4-) | cytosol | 1.2.7.8 | - | -
phenylacetate-CoA ligase | ATP + CoA + phenylacetate <-> AMP + phenylacetyl-CoA(4-) + Diphosphate | cytosol | 6.2.1.30 | - | -
Phenylalanine Transaminase | 2-Oxoglutarate + L-phenylalanine <-> L-glutamate + keto-phenylpyruvate | cytosol | 2.6.1.1, 2.6.1.42, 2.6.1.5, 2.6.1.57, 2.6.1.58, 2.6.1.9 | ERR1022413.contigs.RAST.CDS.4672 or (unknown gene and ERR1022413.contigs.RAST.CDS.4773) | -

Genes: ERR1022413.contigs.RAST.CDS.4487, ERR1022413.contigs.RAST.CDS.4673, ERR1022413.contigs.RAST.CDS.4632, ERR1022413.contigs.RAST.CDS.1188, ERR1022413.contigs.RAST.CDS.4672, ERR1022413.contigs.RAST.CDS.4773, ERR1022413.contigs.RAST.CDS.4671, ERR1022413.contigs.RAST.CDS.5231, ERR1022413.contigs.RAST.CDS.1789, ERR1022413.contigs.RAST.CDS.281